Organism: Flavobacterium stagni. Proteins placed by automatic annotation (unreviewed entries).

Sub-pathway: 7,8-diaminononanoate from 8-amino-7-oxononanoate (SAM route)
Step 1 of 1: adenosylmethionine--8-amino-7-oxononanoate transaminase (EC 2.6.1.62). Genes: bioA (EQG61_03490, A0A4Q1KC86)
  (8S)-8-amino-7-oxononanoate + S-adenosyl-L-methionine = S-adenosyl-4-methylsulfanyl-2-oxobutanoate + (7R,8S)-7,8-diammoniononanoate [RHEA:16861]

Sub-pathway: biotin from 7,8-diaminononanoate
Step 1 of 2: dethiobiotin synthase (EC 6.3.3.3). Genes: bioD (EQG61_03485, A0A4Q1KCW4)
  (7R,8S)-7,8-diammoniononanoate + CO2 + ATP = (4R,5S)-dethiobiotin + ADP + phosphate + 3 H(+) [RHEA:15805]
  (7R,8S)-8-amino-7-(carboxyamino)nonanoate + ATP = (4R,5S)-dethiobiotin + ADP + phosphate + H(+) [RHEA:63684]
Step 2 of 2: biotin synthase (EC 2.8.1.6). Genes: bioB (EQG61_03515, A0A4Q1KC90)
  (4R,5S)-dethiobiotin + (sulfur carrier)-SH + 2 reduced [2Fe-2S]-[ferredoxin] + 2 S-adenosyl-L-methionine = (sulfur carrier)-H + biotin + 2 5'-deoxyadenosine + 2 L-methionine + 2 oxidized [2Fe-2S]-[ferredoxin] [RHEA:22060]

Pathway: biotin biosynthesis (cofactor biosynthesis) in Flavobacterium stagni.
